Organism: Capsicum annuum
Source: CannuumCyc enzyme list, placed on PMN pathways by enzyme name (computationally predicted pathway/genome database)

Steps:
1. L-threonine => (Z)-2-aminobutenoate + H2O
   enzyme: threonine deaminase, encoded by CA10g15980, CA10g16400, CA00g84990
2. (Z)-2-aminobutenoate => 2-iminobutanoate (spontaneous)
3. 2-iminobutanoate + H2O => 2-oxobutanoate + ammonium (EC 3.5.99.10; spontaneous)
   follows step 1
4. H+ + pyruvate + 2-oxobutanoate => (S)-2-aceto-2-hydroxybutanoate + CO2 (EC 2.2.1.6)
   no enzyme is linked to this step in the database
   follows step 1
5. H+ + (S)-2-aceto-2-hydroxybutanoate + NADPH => (R)-2,3-dihydroxy-3-methylpentanoate + NADP+ (EC 1.1.1.86)
   no enzyme is linked to this step in the database
6. (R)-2,3-dihydroxy-3-methylpentanoate => (3S)-3-methyl-2-oxopentanoate + H2O (EC 4.2.1.9)
   no enzyme is linked to this step in the database
7. L-glutamate + (3S)-3-methyl-2-oxopentanoate => L-isoleucine + 2-oxoglutarate (EC 2.6.1.42)
   no enzyme is linked to this step in the database

Genes (3): CA10g15980, CA10g16400, CA00g84990

This is the pathway L-isoleucine biosynthesis I (from threonine)

Identifier: ILEUSYN-PWY
Pathway class: L-isoleucine Biosynthesis
Part of: superpathway of branched chain amino acid biosynthesis; superpathway of L-isoleucine biosynthesis I; superpathway of isoleucine and valine biosynthesis
Linked pathways: L-threonine -> L-threonine biosynthesis
Evidence in the reference record: experimental

Summary (from the reference record of this pathway):
All three branched-chain amino acids, leucine, isoleucine and valine, are essential amino acids, which human and animals must obtain from their diet. The biosynthesis pathways in plants are largely inferred from microbial pathways. Valine and leucine are both derived from pyruvate. Their biosynthesis shares the same initial steps. On the other hand, isoleucine is derived from threonine. However, the isoleucine biosynthesis pathway is almost parallel to valine biosynthesis, except for its first step which involves a threonine deaminase. These two pathways share four common enzymes, each enzyme has dual substrate specificity. Many steps in the branched-chain amino acid biosynthesis pathways are commercially significant targets for herbicides. They include threonine deaminase, acetolactate synthase, and ketol-acid reductoisomerase. This pathway occurs in plastids.
